L-methionine biosynthesis via de novo pathway in Helicobacter japonicus

Class: Amino-acid biosynthesis. Proteins placed by automatic annotation (unreviewed entries).

Sub-pathway: L-homoserine from L-aspartate
Step 1 of 3: aspartate kinase (EC 2.7.2.4). Genes: LS65_008625 (A0A4U8TIN2)
  L-aspartate + ATP = 4-phospho-L-aspartate + ADP [RHEA:23776]
Step 2 of 3: aspartate-semialdehyde dehydrogenase (EC 1.2.1.11). Genes: asd (LS65_005370, A0A4U8TMH7)
  L-aspartate 4-semialdehyde + phosphate + NADP(+) = 4-phospho-L-aspartate + NADPH + H(+) [RHEA:24284]
Step 3 of 3: homoserine dehydrogenase (EC 1.1.1.3). Genes: LS65_008095 (A0A4V6I3J0)
  L-homoserine + NADP(+) = L-aspartate 4-semialdehyde + NADPH + H(+) [RHEA:15761]

Sub-pathway: L-methionine from L-homocysteine (MetE route)
Step 1 of 1: 5-methyltetrahydropteroyltriglutamate--homocysteine S-methyltransferase (EC 2.1.1.14). Genes: metE (LS65_001250, A0A4U8TU71)
  5-methyltetrahydropteroyltri-L-glutamate + L-homocysteine = tetrahydropteroyltri-L-glutamate + L-methionine [RHEA:21196]

Sub-pathway: O-acetyl-L-homoserine from L-homoserine
Step 1 of 1: homoserine O-acetyltransferase (EC 2.3.1.31). Genes: metA (LS65_003745, A0A4U8TPC8)
  L-homoserine + acetyl-CoA = O-acetyl-L-homoserine + CoA [RHEA:13701]
